Organism: Cucumis melo
Source: MuskmelonCyc enzyme list, placed on PMN pathways by enzyme name (computationally predicted pathway/genome database)

Reaction steps:
1. D-ribulose 5-phosphate => aldehydo-D-arabinose 5-phosphate (EC 5.3.1.13)
   enzyme: D-arabinose 5-phosphate isomerase, encoded by MELO3C012874.2
2. aldehydo-D-arabinose 5-phosphate <=> D-arabinofuranose 5-phosphate (spontaneous)
3. D-arabinofuranose 5-phosphate + H2O + phosphoenolpyruvate => 3-deoxy-D-manno-octulosonate 8-phosphate + phosphate (EC 2.5.1.55)
   enzyme: 3-deoxy-D-manno-octulosonate 8-phosphate synthase, encoded by MELO3C020651.2
4. 3-deoxy-D-manno-octulosonate 8-phosphate + H2O => 3-deoxy-α-D-manno-2-octulosonate + phosphate (EC 3.1.3.45)
   no enzyme is linked to this step in the database
5. 3-deoxy-α-D-manno-2-octulosonate + CTP => CMP-3-deoxy-β-D-manno-octulosonate + diphosphate (EC 2.7.7.38)
   enzyme: 3-deoxy-manno-octulosonate cytidylyltransferase, encoded by MELO3C016515.2

Genes (3): MELO3C012874.2, MELO3C020651.2, MELO3C016515.2

This is the pathway CMP-3-deoxy-D-manno-octulosonate biosynthesis

Identifier: PWY-1269
Synonyms: CMP-Kdo biosynthesis I
Pathway class: CMP-3-deoxy-D-manno-octulosonate Biosynthesis
Linked pathways: CMP-3-deoxy-β-D-manno-octulosonate -> Kdo transfer to lipid IVA I
Evidence in the reference record: experimental

Summary (from the reference record of this pathway):
This pathway is almost identical to CMP-KDO biosynthesis II (from D-arabinose 5-phosphate), were it not for the first step (D-arabinose 5-phosphate ← D-ribulose 5-phosphate) which has not been shown to exist in plants yet. The existence of a potential arabinose 5-phosphate isomerase has however been postulated, and a gene sharing sequence homology with the E. coli gene (kdsD) encoding this enzyme has been brought forward [PMID 15070398].
